Lipid metabolism > glycerolipid metabolism > cardiolipin biosynthesis > cardiolipin synthase
Cucumis sativus, MapMan bin assignment (MapMan store resource 536)

Identifier: 5.2.8.1
Parent bin: Lipid metabolism > glycerolipid metabolism > cardiolipin biosynthesis

Genes assigned to this bin (1):
- csav3_6g049130
